One subsystem of phaeogem Pylaiella littoralis, a genome-scale metabolic model of Pylaiella littoralis: 4 reactions and 13 genes.

1. Kynurenine 3-monooxygenase
   L-kynurenine + dioxygen + NADPH + H+ → 3-hydroxy-L-kynurenine + H2O + NADP+  (cytosol)
   Genes: (P_littoralis_Contig1003_13_2) or (P_littoralis_Contig53_26_1 and P_littoralis_Contig444_26_1 and P_littoralis_Contig444_28_1) or (P_littoralis_Contig898_7_1) or (P_littoralis_Contig82_59_2) or (P_littoralis_Contig362_17_2) or (P_littoralis_Contig2_125_1) or (P_littoralis_Contig6_302_1 and P_littoralis_Contig6_307_1) or (P_littoralis_Contig1003_17_1) or (P_littoralis_Contig72_33_2)

2. rxn02467
   4-(2-aminophenyl)-2,4-dioxobutanoate → kynurenate + H2O + H+  (cytosol)

3. rxn02780
   4-(2-amino-3-hydroxyphenyl)-2,4-dioxobutanoate → xanthurenate + H2O  (cytosol)

4. D-tryptophan:oxygen 2,3-oxidoreductase (decyclizing)
   L-tryptophan + dioxygen → N-Formyl-L-kynurenine  (cytosol)
   Genes: P_littoralis_Contig565_32_2

Genes: P_littoralis_Contig1003_13_2, P_littoralis_Contig53_26_1, P_littoralis_Contig444_26_1, P_littoralis_Contig444_28_1, P_littoralis_Contig898_7_1, P_littoralis_Contig82_59_2, P_littoralis_Contig362_17_2, P_littoralis_Contig2_125_1, P_littoralis_Contig6_302_1, P_littoralis_Contig6_307_1, P_littoralis_Contig1003_17_1, P_littoralis_Contig72_33_2, P_littoralis_Contig565_32_2

Subsystem: L-tryptophan degradation XI (mammalian, via kynurenine)